Oxidative phosphorylation - Odocoileus virginianus (white-tailed deer)
KEGG pathway ovr00190
Organism: Odocoileus virginianus (white-tailed deer) (Eukaryotes > Animals > Mammals > Artiodactyla)
Projected from a reference pathway through KEGG orthologs, so not all of it need apply to this organism.
Class: Metabolism > Energy metabolism

Reactions:
Succinate + Quinone => Fumarate + Hydroquinone. Quinone + Succinate <=> Hydroquinone + Fumarate (R02164, EC 1.3.5.1). Catalysed by succinate dehydrogenase (ubiquinone) flavoprotein subunit: SDHA (110139122); succinate dehydrogenase (ubiquinone) iron-sulfur subunit: SDHB (110127640); succinate dehydrogenase (ubiquinone) cytochrome b560 subunit: SDHC (110146305); succinate dehydrogenase (ubiquinone) membrane anchor subunit: SDHD (110130338).
Ubiquinone + NADH + H+ => Ubiquinol + NAD+. Ubiquinone + NADH + H+ + 4 H+ <=> Ubiquinol + NAD+ + 4 H+ (R11945, EC 7.1.1.2). Catalysed by NADH-ubiquinone oxidoreductase chain 1: ND1 (10322925); NADH-ubiquinone oxidoreductase chain 3: ND3 (10322919); NADH-ubiquinone oxidoreductase chain 4: ND4 (10322921); NADH-ubiquinone oxidoreductase chain 4L: ND4L (10322920); NADH-ubiquinone oxidoreductase chain 5: ND5 (10322922); NADH-ubiquinone oxidoreductase chain 6: ND6 (10322923); NADH dehydrogenase (ubiquinone) Fe-S protein 1: NDUFS1 (110131579); NADH dehydrogenase (ubiquinone) Fe-S protein 2: NDUFS2 (110146298); NADH dehydrogenase (ubiquinone) Fe-S protein 3: NDUFS3 (110123040); NADH dehydrogenase (ubiquinone) Fe-S protein 7: NDUFS7 (110122366); NADH dehydrogenase (ubiquinone) Fe-S protein 8: NDUFS8 (110129403); NADH dehydrogenase (ubiquinone) flavoprotein 1: NDUFV1 (110129405); NADH dehydrogenase (ubiquinone) flavoprotein 2: NDUFV2 (110127689).
Ubiquinone + Succinate <=> Ubiquinol + Fumarate (R13223, EC 1.3.5.1). Catalysed by succinate dehydrogenase (ubiquinone) flavoprotein subunit: SDHA; succinate dehydrogenase (ubiquinone) iron-sulfur subunit: SDHB.

Other genes on the map:
UQCRFS1 (110143366): ubiquinol-cytochrome c reductase iron-sulfur subunit [K00411; EC 7.1.1.8]
CYTB (10322924): ubiquinol-cytochrome c reductase cytochrome b subunit [K00412]
CYC1 (110131347): ubiquinol-cytochrome c reductase cytochrome c1 subunit [K00413]
UQCRC1 (110152377): ubiquinol-cytochrome c reductase core subunit 1 [K00414]
UQCRC2 (110140748): ubiquinol-cytochrome c reductase core subunit 2 [K00415]
UQCRH (110127081): ubiquinol-cytochrome c reductase subunit 6 [K00416]
139035570: ubiquinol-cytochrome c reductase subunit 6 [K00416]
UQCRB (110122194): cytochrome b-c1 complex subunit 7 [K00417]
UQCRQ (110139607): ubiquinol-cytochrome c reductase subunit 8 [K00418]
UQCR10 (110146337): ubiquinol-cytochrome c reductase subunit 9 [K00419]
UQCR11 (110122556): ubiquinol-cytochrome c reductase subunit 10 [K00420]
110121911: inorganic pyrophosphatase [K01507; EC 3.6.1.1]
PPA1 (110127279): inorganic pyrophosphatase [K01507; EC 3.6.1.1]
PPA2 (110142162): inorganic pyrophosphatase [K01507; EC 3.6.1.1]
ATP4A (110123675): H+/K+-exchanging ATPase subunit alpha [K01542; EC 7.2.2.19]
ATP4B (110141673): H+/K+-exchanging ATPase subunit beta [K01543; EC 7.2.2.19]
ATP12A (110151814): non-gastric H+/K+-exchanging ATPase [K01544; EC 7.2.2.19]
ATP8 (10322916): F-type H+-transporting ATPase subunit 8 [K02125]
ATP6 (10322917): F-type H+-transporting ATPase subunit a [K02126]
ATP5PB (110134277): F-type H+-transporting ATPase subunit b [K02127]
ATP5MC1 (110125456): F-type H+-transporting ATPase subunit c [K02128]
ATP5MC2 (110138242): F-type H+-transporting ATPase subunit c [K02128]
110138497: F-type H+-transporting ATPase subunit c [K02128]
ATP5MC3 (110151686): F-type H+-transporting ATPase subunit c [K02128]
ATP5MF (110145133): F-type H+-transporting ATPase subunit f [K02130]
ATP5PF (110136440): F-type H+-transporting ATPase subunit 6 [K02131]
ATP5F1A (110123210): F-type H+-transporting ATPase subunit alpha [K02132]
ATP5F1B (110131458): F-type H+-transporting ATPase subunit beta [K02133; EC 7.1.2.2]
ATP5F1D (110135336): F-type H+-transporting ATPase subunit delta [K02134]
ATP5F1E (110145030): ATP synthase subunit epsilon, mitochondrial [K02135]
110150525: ATP synthase subunit epsilon, mitochondrial [K02135]
139033002: LOW QUALITY PROTEIN: ATP synthase subunit epsilon, mitochondrial-like [K02135]
ATP5F1C (110129237): F-type H+-transporting ATPase subunit gamma [K02136]
ATP5PO (110136771): F-type H+-transporting ATPase subunit O [K02137]
ATP5PD (110132417): F-type H+-transporting ATPase subunit d [K02138]
110148898: ATP synthase subunit g, mitochondrial [K02140]
ATP6V1H (110146071): V-type H+-transporting ATPase subunit H [K02144]
ATP6V1A (110128740): V-type H+-transporting ATPase subunit A [K02145; EC 7.1.2.2]
ATP6V0D1 (110131926): V-type H+-transporting ATPase subunit d [K02146]
ATP6V0D2 (110152148): V-type H+-transporting ATPase subunit d [K02146]
ATP6V1B1 (110124412): V-type H+-transporting ATPase subunit B [K02147]
ATP6V1B2 (110136949): V-type H+-transporting ATPase subunit B [K02147]
ATP6V1C2 (110130903): V-type H+-transporting ATPase subunit C [K02148]
ATP6V1C1 (110141558): V-type H+-transporting ATPase subunit C [K02148]
ATP6V1D (110144976): V-type H+-transporting ATPase subunit D [K02149]
ATP6V1E2 (110126479): V-type H+-transporting ATPase subunit E [K02150]
ATP6V1E1 (110139011): V-type H+-transporting ATPase subunit E [K02150]
ATP6V1F (110125568): V-type H+-transporting ATPase subunit F [K02151]
110135587: V-type H+-transporting ATPase subunit G [K02152]
ATP6V1G1 (110146060): V-type H+-transporting ATPase subunit G [K02152]
ATP6V1G3 (110146452): V-type H+-transporting ATPase subunit G [K02152]
ATP6V1G2 (110146728): V-type H+-transporting ATPase subunit G [K02152]
139033633: V-type H+-transporting ATPase subunit G [K02152]
ATP6V0E2 (110147907): V-type H+-transporting ATPase subunit e [K02153]
ATP6V0E1 (110148233): V-type H+-transporting ATPase subunit e [K02153]
ATP6V0A4 (110127863): V-type H+-transporting ATPase subunit a [K02154]
TCIRG1 (110129409): V-type H+-transporting ATPase subunit a [K02154]
ATP6V0A1 (110133812): V-type H+-transporting ATPase subunit a [K02154]
ATP6V0A2 (110142243): V-type H+-transporting ATPase subunit a [K02154]
ATP6V0C (110139587): V-type H+-transporting ATPase 16kDa proteolipid subunit [K02155]
COX1 (10322926): cytochrome c oxidase subunit 1 [K02256; EC 7.1.1.9]
COX10 (110127770): heme o synthase [K02257; EC 2.5.1.141]
COX11 (110147203): cytochrome c oxidase assembly protein subunit 11 [K02258]
COX15 (110139454): heme a synthase [K02259; EC 1.17.99.9]
COX17 (110142591): cytochrome c oxidase assembly protein subunit 17 [K02260]
COX3 (10322918): cytochrome c oxidase subunit 3 [K02262]
COX4I1 (110141095): cytochrome c oxidase subunit 4 [K02263]
COX4I2 (110152291): cytochrome c oxidase subunit 4 [K02263]
COX5A (110124880): cytochrome c oxidase subunit 5a [K02264]
COX5B (110145627): cytochrome c oxidase subunit 5b [K02265]
COX6A2 (110137406): cytochrome c oxidase subunit 6a [K02266]
COX6A1 (110142417): cytochrome c oxidase subunit 6a [K02266]
COX6B1 (110123669): cytochrome c oxidase subunit 6b [K02267]
110126509: cytochrome c oxidase subunit 6b [K02267]
COX6B2 (110134889): cytochrome c oxidase subunit 6b [K02267]
139032142: cytochrome c oxidase subunit 6b [K02267]
COX6C (110151303): cytochrome c oxidase subunit 6c [K02268]
COX7A2L (110123424): cytochrome c oxidase subunit 7a [K02270]
COX7A1 (110123645): cytochrome c oxidase subunit 7a [K02270]
COX7A2 (110142117): cytochrome c oxidase subunit 7a [K02270]
COX7B (110130144): cytochrome c oxidase subunit 7b [K02271]
COX7B2 (110135220): cytochrome c oxidase subunit 7b [K02271]
110135908: cytochrome c oxidase subunit 7b [K02271]
COX7C (110147845): cytochrome c oxidase subunit 7c [K02272]
COX8C (110126372): cytochrome c oxidase subunit 8 [K02273]
110126449: cytochrome c oxidase subunit 8 [K02273]
COX8A (110133613): cytochrome c oxidase subunit 8 [K02273]
ATP6V0B (110151367): V-type H+-transporting ATPase 21kDa proteolipid subunit [K03661]
ATP6AP1 (110137465): V-type H+-transporting ATPase S1 subunit [K03662]
NDUFS4 (110144187): NADH dehydrogenase (ubiquinone) Fe-S protein 4 [K03937]
NDUFS5 (110139273): NADH dehydrogenase (ubiquinone) Fe-S protein 5 [K03938]
NDUFS6 (110133098): NADH dehydrogenase (ubiquinone) Fe-S protein 6 [K03939]
NDUFV3 (110136804): NADH dehydrogenase (ubiquinone) flavoprotein 3 [K03944]
NDUFA1 (110133865): NADH dehydrogenase (ubiquinone) 1 alpha subcomplex subunit 1 [K03945]
NDUFA2 (110129329): NADH dehydrogenase (ubiquinone) 1 alpha subcomplex subunit 2 [K03946]
NDUFA3 (110138491): NADH dehydrogenase (ubiquinone) 1 alpha subcomplex subunit 3 [K03947]
COXFA4 (110122579): NADH dehydrogenase (ubiquinone) 1 alpha subcomplex subunit 4 [K03948]
COXFA4L2 (110127948): NADH dehydrogenase (ubiquinone) 1 alpha subcomplex subunit 4 [K03948]
139032349: NADH dehydrogenase (ubiquinone) 1 alpha subcomplex subunit 4 [K03948]
NDUFA5 (110147775): NADH dehydrogenase (ubiquinone) 1 alpha subcomplex subunit 5 [K03949]
110149428: NADH dehydrogenase (ubiquinone) 1 alpha subcomplex subunit 5 [K03949]
NDUFA6 (110126933): NADH dehydrogenase (ubiquinone) 1 alpha subcomplex subunit 6 [K03950]
NDUFA7 (110140303): NADH dehydrogenase (ubiquinone) 1 alpha subcomplex subunit 7 [K03951]
NDUFA8 (110146669): NADH dehydrogenase (ubiquinone) 1 alpha subcomplex subunit 8 [K03952]
NDUFA9 (110122334): NADH dehydrogenase (ubiquinone) 1 alpha subcomplex subunit 9 [K03953]
NDUFA10 (110141396): NADH dehydrogenase (ubiquinone) 1 alpha subcomplex subunit 10 [K03954]
NDUFAB1 (110125187): NADH dehydrogenase (ubiquinone) 1 alpha/beta subcomplex 1, acyl-carrier protein [K03955]
NDUFA11 (110131235): NADH dehydrogenase (ubiquinone) 1 alpha subcomplex subunit 11 [K03956]
NDUFB1 (110126347): NADH dehydrogenase (ubiquinone) 1 beta subcomplex subunit 1 [K03957]
NDUFB2 (110140780): NADH dehydrogenase (ubiquinone) 1 beta subcomplex subunit 2 [K03958]
110132801: NADH dehydrogenase (ubiquinone) 1 beta subcomplex subunit 3 [K03959]
NDUFB4 (110149092): NADH dehydrogenase (ubiquinone) 1 beta subcomplex subunit 4 [K03960]
NDUFB5 (110128418): NADH dehydrogenase (ubiquinone) 1 beta subcomplex subunit 5 [K03961]
NDUFB6 (110128279): NADH dehydrogenase (ubiquinone) 1 beta subcomplex subunit 6 [K03962]
110130779: NADH dehydrogenase (ubiquinone) 1 beta subcomplex subunit 7 [K03963]
NDUFB7 (110152839): NADH dehydrogenase (ubiquinone) 1 beta subcomplex subunit 7 [K03963]
NDUFB8 (110122956): NADH dehydrogenase (ubiquinone) 1 beta subcomplex subunit 8 [K03964]
139037993: NADH dehydrogenase (ubiquinone) 1 beta subcomplex subunit 8 [K03964]
NDUFB9 (110141198): NADH dehydrogenase (ubiquinone) 1 beta subcomplex subunit 9 [K03965]
NDUFB10 (110132900): NADH dehydrogenase (ubiquinone) 1 beta subcomplex subunit 10 [K03966]
NDUFC1 (110143393): NADH dehydrogenase (ubiquinone) 1 subunit C1 [K03967]
NDUFC2 (110151726): NADH dehydrogenase (ubiquinone) 1 subunit C2 [K03968]
110125735: cytochrome c, somatic [K08738]
CYCS (110127588): cytochrome c [K08738]
139039020: cytochrome c [K08738]
NDUFB11 (110139060): NADH dehydrogenase (ubiquinone) 1 beta subcomplex subunit 11 [K11351]
NDUFA12 (110127604): NADH dehydrogenase (ubiquinone) 1 alpha subcomplex subunit 12 [K11352]
NDUFA13 (110131693): NADH dehydrogenase (ubiquinone) 1 alpha subcomplex subunit 13 [K11353]

Modules complete in this genome:
NADH dehydrogenase (ubiquinone) Fe-S protein/flavoprotein complex, mitochondria (M00143)
NADH dehydrogenase (ubiquinone) 1 alpha subcomplex (M00146)
NADH dehydrogenase (ubiquinone) 1 beta subcomplex (M00147)
Succinate dehydrogenase (ubiquinone) (M00148)
Cytochrome bc1 complex respiratory unit (M00151)
Cytochrome bc1 complex (M00152)
V-type ATPase, eukaryotes (M00160)
